Histidine metabolism - Tsukamurella pulmonis
KEGG pathway tpul00340
Organism: Tsukamurella pulmonis (Prokaryotes > Bacteria > Actinomycetota > Tsukamurella)
The steps and any description are KEGG's general ones. This genome's genes are matched to them by orthology.
Class: Metabolism > Amino acid metabolism

Histidine biosynthesis, PRPP => histidine (module M00026, complete in this genome):
1) 5-Phospho-alpha-D-ribose 1-diphosphate <=> 1-(5-Phospho-D-ribosyl)-ATP. 1-(5-Phospho-D-ribosyl)-ATP + Diphosphate <=> ATP + 5-Phospho-alpha-D-ribose 1-diphosphate (R01071, EC 2.4.2.17). Catalysed by ATP phosphoribosyltransferase: hisG (TPB0596_24330).
2) 1-(5-Phospho-D-ribosyl)-ATP => Phosphoribosyl-AMP. 1-(5-Phospho-D-ribosyl)-ATP + H2O <=> Phosphoribosyl-AMP + Diphosphate (R04035, EC 3.6.1.31). Catalysed by phosphoribosyl-ATP pyrophosphohydrolase: hisE (TPB0596_24340).
3) Phosphoribosyl-AMP => 5-(5-Phospho-D-ribosylaminoformimino)-1-(5-phosphoribosyl)-imidazole-4-carboxamide. Phosphoribosyl-AMP + H2O <=> 5-(5-Phospho-D-ribosylaminoformimino)-1-(5-phosphoribosyl)-imidazole-4-carboxamide (R04037, EC 3.5.4.19). Catalysed by phosphoribosyl-AMP cyclohydrolase: hisI (TPB0596_25510).
4) 5-(5-Phospho-D-ribosylaminoformimino)-1-(5-phosphoribosyl)-imidazole-4-carboxamide <=> N-(5'-Phospho-D-1'-ribulosylformimino)-5-amino-1-(5''-phospho-D-ribosyl)-4-imidazolecarboxamide (R04640, EC 5.3.1.16). Catalysed by phosphoribosyl isomerase A: priA_2 (TPB0596_25540).
5) N-(5'-Phospho-D-1'-ribulosylformimino)-5-amino-1-(5''-phospho-D-ribosyl)-4-imidazolecarboxamide => D-erythro-1-(Imidazol-4-yl)glycerol 3-phosphate. N-(5'-Phospho-D-1'-ribulosylformimino)-5-amino-1-(5''-phospho-D-ribosyl)-4-imidazolecarboxamide + L-Glutamine <=> D-erythro-1-(Imidazol-4-yl)glycerol 3-phosphate + 1-(5'-Phosphoribosyl)-5-amino-4-imidazolecarboxamide + L-Glutamate (R04558, EC 4.3.2.10). Catalysed by imidazole glycerol-phosphate synthase subunit HisF: hisF (TPB0596_25520); imidazole glycerol-phosphate synthase subunit HisH: hisH (TPB0596_25560).
6) D-erythro-1-(Imidazol-4-yl)glycerol 3-phosphate => 3-(Imidazol-4-yl)-2-oxopropyl phosphate. D-erythro-1-(Imidazol-4-yl)glycerol 3-phosphate <=> 3-(Imidazol-4-yl)-2-oxopropyl phosphate + H2O (R03457, EC 4.2.1.19). Catalysed by imidazoleglycerol-phosphate dehydratase: hisB (TPB0596_25740).
7) 3-(Imidazol-4-yl)-2-oxopropyl phosphate <=> L-Histidinol phosphate. L-Histidinol phosphate + 2-Oxoglutarate <=> 3-(Imidazol-4-yl)-2-oxopropyl phosphate + L-Glutamate (R03243, EC 2.6.1.9). Catalysed by histidinol-phosphate aminotransferase: hisC (TPB0596_25750), pat (TPB0596_44410).
8) L-Histidinol phosphate => L-Histidinol. L-Histidinol phosphate + H2O <=> L-Histidinol + Orthophosphate (R03013, EC 3.1.3.15). Catalysed by histidinol-phosphatase: TPB0596_14400.
9) L-Histidinol => L-Histidinal. L-Histidinol + NAD+ <=> L-Histidinal + NADH + H+ (R03012, EC 1.1.1.23). Catalysed by histidinol dehydrogenase: hisD (TPB0596_25760).
10) L-Histidinal => L-Histidine. L-Histidinal + H2O + NAD+ <=> L-Histidine + NADH + H+ (R01163, EC 1.1.1.23). Catalysed by histidinol dehydrogenase: hisD.

Ergothioneine biosynthesis, bacteria, histidine => ergothioneine (module M01062, partly present):
1) L-Glutamate + L-Cysteine => gamma-L-Glutamyl-L-cysteine. ATP + L-Glutamate + L-Cysteine <=> ADP + Orthophosphate + gamma-L-Glutamyl-L-cysteine (R00894, EC 6.3.2.2). Catalysed by glutamate---cysteine ligase: gshA (TPB0596_00200).
2) New starting compound: L-Histidine => Hercynine. L-Histidine + 3 S-Adenosyl-L-methionine + H+ <=> Hercynine + 3 S-Adenosyl-L-homocysteine (R01169, EC 2.1.1.44). Catalysed by L-histidine Nalpha-methyltransferase: egtD (TPB0596_00170).
3) gamma-L-Glutamyl-L-cysteine + Hercynine => gamma-L-Glutamyl-S-(hercyn-2-yl)-L-cysteine S-oxide. Hercynine + gamma-L-Glutamyl-L-cysteine + Oxygen <=> gamma-L-Glutamyl-S-(hercyn-2-yl)-L-cysteine S-oxide + H2O (R11013, EC 1.14.99.50). Catalysed by gamma-glutamyl hercynylcysteine S-oxide synthase: egtB (TPB0596_00190).
4) gamma-L-Glutamyl-S-(hercyn-2-yl)-L-cysteine S-oxide => S-(Hercyn-2-yl)-L-cysteine S-oxide. gamma-L-Glutamyl-S-(hercyn-2-yl)-L-cysteine S-oxide + H2O <=> S-(Hercyn-2-yl)-L-cysteine S-oxide + L-Glutamate (R11021, EC 3.5.1.118). Catalysed by gamma-glutamyl hercynylcysteine S-oxide hydrolase: egtC (TPB0596_00180).
5) S-(Hercyn-2-yl)-L-cysteine S-oxide => Ergothioneine. Reaction R11023. No gene is listed for this step.

Further reactions:
Imidazole-4-acetaldehyde => Imidazole-4-acetate. Imidazole-4-acetaldehyde + NAD+ + H2O <=> Imidazole-4-acetate + NADH + H+ (R04065, EC 1.2.1.3). Catalysed by aldehyde dehydrogenase (NAD+): TPB0596_40350.
N-Methylhistamine => Methylimidazole acetaldehyde. N-Methylhistamine + H2O + Oxygen <=> Methylimidazole acetaldehyde + Ammonia + Hydrogen peroxide (R04674, EC 1.4.3.4). Catalysed by monoamine oxidase: TPB0596_01800.
Methylimidazole acetaldehyde => Methylimidazoleacetic acid. Methylimidazole acetaldehyde + NAD+ + H2O <=> Methylimidazoleacetic acid + NADH + H+ (R04996, EC 1.2.1.5). Catalysed by aldehyde dehydrogenase (NAD(P)+): TPB0596_39660.

Modules complete in this genome:
Histidine biosynthesis, PRPP => histidine (M00026)
